FMN biosynthesis in Coprobacillus cateniformis

Class: Cofactor biosynthesis. Proteins placed by automatic annotation (unreviewed entries).

Sub-pathway: FMN from riboflavin (ATP route)
Step 1 of 1: riboflavin kinase (EC 2.7.1.26); FAD synthase (EC 2.7.7.2). Genes: HMPREF9488_02434 (E7GCE2)
  riboflavin + ATP = FMN + ADP + H(+) [RHEA:14357]
  FMN + ATP + H(+) = FAD + diphosphate [RHEA:17237]
